# SLC16A2
Organism: Homo sapiens
Evidence: text mining, prediction, high-throughput screens or automatic expansion of pathway diagrams; not curated as such by hand
Identifier: P36021
Protein name: Monocarboxylate transporter 8

Text-mined or predicted regulation:
1. ZNF395 (Zinc finger protein 395) induces transcription of SLC16A2 [ExTRI; PMID 22535767]
2. Transcription factors without a cited paper, each regulates transcription of SLC16A2: CTCF, E2F1, FOXA1, FOXP1, GATA3, STAT1, TFAP2C [PAZAR, DoRothEA confidence D]; ESR1 [ARACNe-GTEx, PAZAR, DoRothEA confidence D]